Reductive carboxylate cycle (CO2 fixation) in Solanum lycopersicum
Subsystem of Tomato (AsaLap/PlantGEMs), a genome-scale metabolic model of Solanum lycopersicum. It holds 9 reactions and 24 genes.

1. isocitrate dehydrogenase [NADP+], putative mitochondrial (R00267_m), EC 1.1.1.42
   Isocitrate + NADP+ <-> NADPH + 2-Oxoglutarate_m + CO2_m + H+_m  (mitochondrion)
   Genes: Solyc01g005560.3.1 or Solyc11g011930.3.1 or Solyc01g005560.3.1 or Solyc11g011930.3.1

2. malate dehydrogenase [NAD], mitochondrial (R00342_m), EC 1.1.1.37
   (S)-Malate_m + NAD+ <-> Oxaloacetate_m + NADH + H+_m  (mitochondrion)
   Genes: Solyc09g090140.4.1 or Solyc01g090710.3.1 or Solyc07g062650.4.1 or Solyc12g014180.2.1 or Solyc02g063490.3.1 or Solyc01g106480.4.1 or Solyc03g115990.3.1 or Solyc09g091070.3.1 or Solyc02g063490.3.1 or Solyc01g106480.4.1 or Solyc07g062650.4.1 or Solyc12g014180.2.1 or Solyc03g115990.3.1 or Solyc09g091070.3.1 or Solyc07g062650.4.1 or Solyc12g014180.2.1 or Solyc01g106480.4.1 or Solyc02g063490.3.1 or Solyc09g091070.3.1 or Solyc03g115990.3.1 or Solyc09g091070.3.1 or Solyc12g014180.2.1 or Solyc02g063490.3.1 or Solyc07g062650.4.1 or Solyc01g106480.4.1 or Solyc01g106480.4.1 or Solyc02g063490.3.1 or Solyc07g062650.4.1 or Solyc12g014180.2.1 or Solyc03g115990.3.1 or Solyc09g091070.3.1 or Solyc09g090140.4.1 or Solyc01g090710.3.1 or Solyc01g090710.3.1 or Solyc09g090140.4.1 or Solyc03g071590.3.1

3. malate dehydrogenase, cytosolic, putative (R00342_c), EC 1.1.1.37
   (S)-Malate_c + NAD+ <-> Oxaloacetate_c + NADH + H+_c  (cytosol)
   Genes: Solyc09g090140.4.1 or Solyc01g090710.3.1 or Solyc07g062650.4.1 or Solyc12g014180.2.1 or Solyc02g063490.3.1 or Solyc01g106480.4.1 or Solyc03g115990.3.1 or Solyc09g091070.3.1 or Solyc02g063490.3.1 or Solyc01g106480.4.1 or Solyc07g062650.4.1 or Solyc12g014180.2.1 or Solyc03g115990.3.1 or Solyc09g091070.3.1 or Solyc07g062650.4.1 or Solyc12g014180.2.1 or Solyc01g106480.4.1 or Solyc02g063490.3.1 or Solyc09g091070.3.1 or Solyc03g115990.3.1 or Solyc09g091070.3.1 or Solyc12g014180.2.1 or Solyc02g063490.3.1 or Solyc07g062650.4.1 or Solyc01g106480.4.1 or Solyc01g106480.4.1 or Solyc02g063490.3.1 or Solyc07g062650.4.1 or Solyc12g014180.2.1 or Solyc03g115990.3.1 or Solyc09g091070.3.1 or Solyc09g090140.4.1 or Solyc01g090710.3.1 or Solyc01g090710.3.1 or Solyc09g090140.4.1 or Solyc03g071590.3.1

4. phosphoenolpyruvate carboxylase, putative / PEP carboxylase, putative (PPC1) (R00345_c), EC 4.1.1.31
   Orthophosphate_c + Oxaloacetate_c <-> H2O_c + Phosphoenolpyruvate_c + CO2_c  (cytosol)
   Genes: Solyc07g055060.3.1 or Solyc10g007290.4.1 or Solyc12g014250.2.1 or Solyc07g062530.3.1 or Solyc04g006970.4.1 or Solyc07g055060.3.1 or Solyc10g007290.4.1 or Solyc12g014250.2.1 or Solyc07g062530.3.1 or Solyc10g007290.4.1 or Solyc07g055060.3.1 or Solyc12g014250.2.1 or Solyc07g062530.3.1

5. malate dehydrogenase, glyoxysomal, putative (R00342_x), EC 1.1.1.37
   (S)-Malate_x + NAD+_x <-> Oxaloacetate_x + NADH_x + H+_x  (compartment x)
   Genes: Solyc09g090140.4.1 or Solyc01g090710.3.1 or Solyc07g062650.4.1 or Solyc12g014180.2.1 or Solyc02g063490.3.1 or Solyc01g106480.4.1 or Solyc03g115990.3.1 or Solyc09g091070.3.1 or Solyc02g063490.3.1 or Solyc01g106480.4.1 or Solyc07g062650.4.1 or Solyc12g014180.2.1 or Solyc03g115990.3.1 or Solyc09g091070.3.1 or Solyc07g062650.4.1 or Solyc12g014180.2.1 or Solyc01g106480.4.1 or Solyc02g063490.3.1 or Solyc09g091070.3.1 or Solyc03g115990.3.1 or Solyc09g091070.3.1 or Solyc12g014180.2.1 or Solyc02g063490.3.1 or Solyc07g062650.4.1 or Solyc01g106480.4.1 or Solyc01g106480.4.1 or Solyc02g063490.3.1 or Solyc07g062650.4.1 or Solyc12g014180.2.1 or Solyc03g115990.3.1 or Solyc09g091070.3.1 or Solyc09g090140.4.1 or Solyc01g090710.3.1 or Solyc01g090710.3.1 or Solyc09g090140.4.1 or Solyc03g071590.3.1

6. malate dehydrogenase [NAD], chloroplast (MDH) (R00342_p), EC 1.1.1.37
   (S)-Malate_p + NAD+ <-> Oxaloacetate_p + NADH + H+_p  (compartment p)
   Genes: Solyc09g090140.4.1 or Solyc01g090710.3.1 or Solyc07g062650.4.1 or Solyc12g014180.2.1 or Solyc02g063490.3.1 or Solyc01g106480.4.1 or Solyc03g115990.3.1 or Solyc09g091070.3.1 or Solyc02g063490.3.1 or Solyc01g106480.4.1 or Solyc07g062650.4.1 or Solyc12g014180.2.1 or Solyc03g115990.3.1 or Solyc09g091070.3.1 or Solyc07g062650.4.1 or Solyc12g014180.2.1 or Solyc01g106480.4.1 or Solyc02g063490.3.1 or Solyc09g091070.3.1 or Solyc03g115990.3.1 or Solyc09g091070.3.1 or Solyc12g014180.2.1 or Solyc02g063490.3.1 or Solyc07g062650.4.1 or Solyc01g106480.4.1 or Solyc01g106480.4.1 or Solyc02g063490.3.1 or Solyc07g062650.4.1 or Solyc12g014180.2.1 or Solyc03g115990.3.1 or Solyc09g091070.3.1 or Solyc09g090140.4.1 or Solyc01g090710.3.1 or Solyc01g090710.3.1 or Solyc09g090140.4.1 or Solyc03g071590.3.1

7. ATP-citrate synthase, putative / ATP-citrate (pro-S-)-lyase, putative / citrate cleavage enzyme, putative (R00352_c), EC 2.3.3.8
   ATP_c + Citrate_c + CoA_c -> ADP_c + Orthophosphate_c + Acetyl-CoA + Oxaloacetate_c  (cytosol)
   Genes: Solyc01g101040.3.1 or Solyc05g005160.3.1 or Solyc04g039670.3.1 or Solyc05g005160.3.1 or Solyc04g039670.3.1 or Solyc01g101040.3.1 or Solyc05g005160.3.1 or Solyc04g039670.3.1 or Solyc01g101040.3.1 or Solyc12g099260.2.1 or Solyc01g059880.3.1 or Solyc12g099260.2.1 or Solyc01g059880.3.1

8. fumarate hydratase, putative / fumarase, putative (R01082_m), EC 4.2.1.2
   (S)-Malate_m <-> Fumarate + H2O_m  (mitochondrion)
   Genes: Solyc09g075450.3.1

9. aconitate hydratase, cytoplasmic, putative / citrate hydro-lyase/aconitase, putative (R01900_x), EC 4.2.1.3
   cis-Aconitate + H2O_x <-> Isocitrate_x  (compartment x)
   Genes: Solyc12g005860.2.1 or Solyc07g052350.3.1 or Solyc07g052350.3.1 or Solyc12g005860.2.1 or Solyc07g052350.3.1 or Solyc12g005860.2.1

Genes: Solyc01g005560.3.1, Solyc11g011930.3.1, Solyc09g090140.4.1, Solyc01g090710.3.1, Solyc07g062650.4.1, Solyc12g014180.2.1, Solyc02g063490.3.1, Solyc01g106480.4.1, Solyc03g115990.3.1, Solyc09g091070.3.1, Solyc03g071590.3.1, Solyc07g055060.3.1, Solyc10g007290.4.1, Solyc12g014250.2.1, Solyc07g062530.3.1, Solyc04g006970.4.1, Solyc01g101040.3.1, Solyc05g005160.3.1, Solyc04g039670.3.1, Solyc12g099260.2.1, Solyc01g059880.3.1, Solyc09g075450.3.1, Solyc12g005860.2.1, Solyc07g052350.3.1